Pyrimidine biosynthesis in Gelria Kuro-4

Genome GCF_019668485.1 (Clostridia); 9 of 10 orthologous groups present.

- PyrB, Asparta (COG0540; Hte carbamoyltransferase, catalytic subunit): K5554_RS09770 (WP_221038300.1, 309 aa)
- AllB, Dihydroorotase (COG0044; EC 3.5.2.3): K5554_RS01515 (WP_221039417.1, 433 aa), K5554_RS08230 (WP_221038033.1, 460 aa), K5554_RS09775 (WP_221038301.1, 428 aa), K5554_RS13235 (WP_221038922.1, 440 aa)
  (S)-dihydroorotate + H2O = N-carbamoyl-L-aspartate + H(+)
- PyrD, Dihydroorotate dehydrogenase (COG0167; EC 1.3.5.2): K5554_RS01525 (WP_221039419.1, 304 aa)
  (S)-dihydroorotate + a quinone = orotate + a quinol
- PyrE, Orotate phosphoribosyltransferase (COG0461; EC 2.4.2.10): K5554_RS01550 (WP_221040473.1, 193 aa)
  orotidine 5'-phosphate + diphosphate = orotate + 5-phospho-alpha-D-ribose 1-diphosphate
- PyrF, Orotidine-5'-phosphate decarboxylase (COG0284; EC 4.1.1.23): K5554_RS01540 (WP_221039422.1, 308 aa)
  orotidine 5'-phosphate + H(+) = UMP + CO2
- Adk, Adenylate kinase (COG0563; EC 2.7.4.3): K5554_RS05400 (WP_221040117.1, 217 aa)
  AMP + ATP = 2 ADP
- PyrH, Uridylate kinase (COG0528; EC 2.7.4.22): K5554_RS08710 (WP_221038123.1, 246 aa)
  UMP + ATP = UDP + ADP
- Ndk, Nucleoside diphosphate kinase (COG0105; EC 2.7.4.6): K5554_RS06630 (WP_221040357.1, 138 aa)
  (1) a ribonucleoside 5'-diphosphate + ATP = a ribonucleoside 5'-triphosphate + ADP. (2) a 2'-deoxyribonucleoside 5'-diphosphate + ATP = a 2'-deoxyribonucleoside 5'-triphosphate + ADP
- PyrG, CTP synthase (UTP-ammonia lyase) (COG0504; EC 6.3.4.2): K5554_RS03875 (WP_221039832.1, 533 aa)
  UTP + L-glutamine + ATP + H2O = CTP + L-glutamate + ADP + phosphate + 2 H(+)
Not found in this genome: PyrC (COG0418)
